Camk4
Organism: Mus musculus (translated from human by orthology)
Modification: phosphorylation
Evidence: text mining, prediction, high-throughput screens or automatic expansion of pathway diagrams; not curated as such by hand; the effect may be indirect

Proteins and sites reported downstream:
- Atp2a2: Ser178 [PhosphoNetworks]
- Camk4: Thr196 [REACH; PMID 18802105]
- Dlg1: Ser232 [PhosphoNetworks]; Ser301 [PhosphoNetworks]
- Gria1: Ser849 [PhosphoNetworks]
- Hsf1: Ser415 [PhosphoNetworks]
- Krt18: Ser102 [PhosphoNetworks]; Ser170 [PhosphoNetworks]; Ser394 [PhosphoNetworks]
- Krt8: Ser253 [PhosphoNetworks]
- Limk1: Thr508 [REACH; PMID 19696021]
- Mecp2: Ser421 [REACH; PMID 25568644]; Ser424 [REACH; PMID 25568644]
- Nfatc4: Ser289 [PhosphoNetworks]
- Nos3: Ser614 [Sparser; PMID 23130158]; Ser616 [Sparser; PMID 23130158]; Ser1176 [REACH, Sparser; PMID 23130158]
- Pea15: Ser25 [PhosphoNetworks]; Ser104 [PhosphoNetworks]
- Plcb3: Ser537 [PhosphoNetworks]
- Ppp2r5d: Ser566 [PhosphoNetworks]
- Rela: Ser535 [REACH; PMID 12767944]
- Stmn1: Ser63 [Sparser; PMID 22108198]
- Vps72: Ser127 [PhosphoNetworks]